Pathway: Carbon fixation pathways in prokaryotes - Butyricicoccus porcorum
KEGG pathway bpoc00720
Organism: Butyricicoccus porcorum (Prokaryotes > Bacteria > Clostridia > Butyricicoccus)
The steps and any description are KEGG's general ones. This genome's genes are matched to them by orthology.
Class: Metabolism > Energy metabolism

Carbon fixation is an important pathway for autotrophs living in various environments. Plants and cyanobacteria fix CO2 as organic compounds using solar energy mainly by the reductive pentose phosphate cycle (also called Calvin cycle, Calvin-Benson cycle, or Calvin-Benson-Bassham cycle). There are, at least, five additional carbon fixation pathways known to exist in autotrophic bacteria and archaea, which differ in reducing compounds, energy source, and oxygen sensitivity of enzymes. (i) The reductive citric acid cycle (Arnon-Buchanan cycle) is found in microaerophiles and anaerobes, such as green sulfur bacteria. In one complete turn of this cycle, four molecules of CO2 are fixed by the enzymes that are sensitive to oxygen, resulting in the production of one molecule of oxaloacetate, which is itself an intermediate of the cycle. (ii) The reductive acetyl-CoA pathway (Wood-Ljungdahl pathway) is found in strictly anaerobic bacteria and archaea (Proteobacteria, Planctomycetes, Spirochaetes, and Euryarchaeota), some of which are methane-forming. A bifunctional enzyme, carbon monoxide dehydrogenase/acetyl-CoA synthase, catalyzes the reactions from CO2 to CO and from CO2 to a methyl group, and then to generate acetyl-CoA. (iii) The 3-hydroxypropionate bicycle is found in some green non-sulphur bacteria of the family Chloroflexaceae. In one complete turn of this bicycle, three molecules of bicarbonate are converted into one molecule of pyruvate. In addition, this bicycle provides the secondary benefit of useful intermediates for biosynthesis: acetyl-CoA, glyoxylate, and succinyl-CoA. (iv) The hydroxypropionate-hydroxybutyrate cycle is found in aerobic Crenarchaeota, Acidianus, Metallosphaera, and Sulfolobales. Some of the intermediates and the carboxylation reactions are the same as in the 3-hydroxypropionate bicycle. One complete turn of this cycle generates two molecules of acetyl-CoA, one of which is reutilized in the the cycle and the other is removed for cell material biosynthesis. (v) The dicarboxylate-hydroxybutyrate cycle was named after its intermediates: succinate (a kind of dicarboxylate) and hydroxybutyrate. This cycle has been found only in Ignicoccus hospitals, a strictly anaerobic hyperthermophilic archaea. Recent genome study suggests that this cycle may exist in Desulfurococcales (to which Ignicoccus belongs) and Thermoproteales (a taxon close to the origin of archaea). The first half of the cycle, from acetyl-CoA to succinate-CoA, corresponds to the reductive citric acid cycle and the latter half of the cycle, from succinate-CoA to two molecules of acetyl-CoA, corresponds to the hydroxypropionate-hydroxybutyrate cycle.

## Reactions
Fumarate <=> (S)-Malate. (S)-Malate <=> Fumarate + H2O (R01082, EC 4.2.1.2). Catalysed by fumarate hydratase subunit alpha: ACLM7Z_10035; fumarate hydratase subunit beta: ACLM7Z_01040.
4-Hydroxybutyryl-CoA => Crotonoyl-CoA. 4-Hydroxybutyryl-CoA <=> Crotonoyl-CoA + H2O (R10782, EC 4.2.1.120). Catalysed by 4-hydroxybutyryl-CoA dehydratase / vinylacetyl-CoA-Delta-isomerase: ACLM7Z_05695, ACLM7Z_14360.
Acetyl-CoA => Pyruvate. 2 Reduced ferredoxin + Acetyl-CoA + CO2 + 2 H+ <=> 2 Oxidized ferredoxin + Pyruvate + CoA (R01196, EC 1.2.7.1). Catalysed by pyruvate-ferredoxin/flavodoxin oxidoreductase: nifJ (ACLM7Z_05865).
Acetyl-CoA => Pyruvate. Pyruvate + CoA + Oxidized flavodoxin <=> Acetyl-CoA + CO2 + Reduced flavodoxin (R10866, EC 1.2.8.1). Catalysed by pyruvate-ferredoxin/flavodoxin oxidoreductase: nifJ.
Pyruvate => Phosphoenolpyruvate. ATP + Pyruvate + Orthophosphate <=> AMP + Phosphoenolpyruvate + Diphosphate (R00206, EC 2.7.9.1). Catalysed by pyruvate, orthophosphate dikinase: ppdK (ACLM7Z_00090).
2-Oxoglutarate => Isocitrate. Isocitrate + NADP+ <=> 2-Oxoglutarate + CO2 + NADPH + H+ (R00267, EC 1.1.1.42). Catalysed by isocitrate dehydrogenase: ACLM7Z_07475.
Acetyl-CoA <=> Acetyl phosphate. Acetyl-CoA + Orthophosphate <=> CoA + Acetyl phosphate (R00230, EC 2.3.1.8). Catalysed by phosphate acetyltransferase: pta (ACLM7Z_03965).
